Fluid shear stress and atherosclerosis - Castor canadensis (American beaver)
KEGG pathway ccan05418
Organism: Castor canadensis (American beaver) (Eukaryotes > Animals > Mammals > Rodents)
Genes are placed on KEGG's reference pathway by orthology. The organism may not use every step.
Class: Human Diseases > Cardiovascular disease

Interactions and regulation (reference wiring, genes placed by orthology):
- Key: -> activation, -| inhibition, => induced expression, =| repressed expression, --- binding, -+- dissociation, ..> indirect effect, -/- lost interaction, ... state change.
- Tetrahydrobiopterin is linked to Nos3 (relation type not given)
- Nos3 -> Nitric oxide
- Heparan sulfate/Chondroitin sulfate/Hyaluronate --- Gpc1 group (Gpc1, Sdc1, Sdc2, Sdc4)
- Gpc1 group -> the complex of Nos3 + Cav1/Cav2/Cav3 + Calml4 group (Calml4, Calm3, Calml6, Calm2, Calm1, Calml5, Calml3, 109674302 [CALM], 109674958 [CALM], 109680203 [CALM], 109691756 [CALM], 109700908 [CALM]) + Hsp90ab1/Hsp90aa1/Hsp90b1 (indirect effect)
- Calcium cation -> Nos3 (indirect effect)
- Keap1 -+- Nfe2l2
- Nfe2l2 => Hmox1; Gstt4 group (Gstt4, Mgst2, Mgst3, Gstm3, Gsto2, Mgst1, Gstp1, 109678318 [GST], 109685104 [GST], 109688834 [GST], 109688840 [GST], 109694807 [GST], 109694808 [GST], 109694809 [GST], 109695346 [GST], 109695349 [GST], 109695350 [GST], 109696839 [GST], 109696840 [GST], 109696841 [GST], 109696843 [GST], 109696844 [GST], 109697299 [GST], 109699627 [GST], 109699630 [GST], 109699631 [GST]); Nqo1; Sqstm1; Txn2/Txn; Nos3; Nppc; Ass1; Thbd; Plat
- Pecam1 -> Pik3cd group (Pik3cd, Pik3ca, Pik3r3, Pik3r1, 109682554 [PIK3R1_2_3]) (indirect effect)
- Pik3cd group -> Akt3/Akt2/Akt1; Itga2b/Itgav/Itgb3 (indirect effect)
- Akt3/Akt2/Akt1 -> Nos3 (phosphorylation)
- Itga2b/Itgav/Itgb3 -> Src
- Src -> Ptk2 (phosphorylation)
- Ptk2 -> Akt3/Akt2/Akt1 (indirect effect)
- Ptk2 -> Arhgef2
- Arhgef2 -> Rhoa/109690388 [RHOA]
- Rhoa/109690388 [RHOA] -> Actb
- the complex of Cdh5 + Kdr + Ctnnb1 -> Prkaa2/Prkaa1; Pik3cd group (indirect effect)
- Map2k5 -> Mapk7 (phosphorylation)
- Mapk7 -> Nfe2l2 (phosphorylation)
- Mef2a/Mef2c => Klf2
- Klf2 => Hmox1; Gstt4 group; Nqo1; Sqstm1; Txn2/Txn; Nos3; Nppc; Ass1; Thbd; Plat
- Klf2 --- Nfkb1/Rela
- Nfkb1/Rela => Mmp2/Mmp9; 109683411 [CTSL] group (109683411 [CTSL], 109683413 [CTSL], 109687922 [CTSL], 109687925 [CTSL], 109696440 [CTSL]); 109674458 [CCL2]/109674461 [CCL2]; Vcam1; Icam1; Tnf; Il1a/Il1b; Ifng; Pdgfa/Pdgfb; Edn1; Vegfa
- Nfe2l2 -> Dusp1 (indirect effect)
- Dusp1 -| Mapk9/Mapk8/Mapk10; Mapk14 group (Mapk14, Mapk13, Mapk11, Mapk12) (phosphorylation)
- Mapk14 group -> Fos/Jun (phosphorylation)
- Fos/Jun => Mmp2/Mmp9; 109683411 [CTSL] group; 109674458 [CCL2]/109674461 [CCL2]; Vcam1; Icam1; Tnf; Il1a/Il1b; Ifng; Pdgfa/Pdgfb; Edn1; Vegfa
- Mapk9/Mapk8/Mapk10 -> Fos/Jun (phosphorylation)
- the complex of Cdh5 + Pecam1 + Kdr -> Itgav/Itgb3 (indirect effect)
- Itgav/Itgb3 -> Nfkb1/Rela (indirect effect)
- Tnfrsf1a -> Map3k7; Map3k5 (indirect effect)
- Map3k7 -> Ikbkg/Chuk/Ikbkb (phosphorylation)
- Ikbkg/Chuk/Ikbkb -> Nfkb1/Rela (indirect effect)
- Map3k5 -> Map2k4/Map2k7; Map2k4/Map2k6 (phosphorylation)
- Map2k4/Map2k6 -> Mapk14 group (phosphorylation)
- Map2k4/Map2k7 -> Mapk9/Mapk8/Mapk10 (phosphorylation)
- Il1r1/Il1r2 -> Map3k7; Map3k5 (indirect effect)
- Tp53 --- Sumo1 group (Sumo1, Sumo2, Sumo3, 109674475 [SUMO])
- Bmp4 -> Bmpr2 group (Bmpr2, Acvr2a, Acvr2b, Acvr1, Bmpr1a, Bmpr1b)
- Bmpr2 group -> the complex of Nox1 + Cyba + Ncf1 + Ncf2 + Rac1/Rac2/Rac3 (indirect effect)
- the complex of Nox1 + Cyba + Ncf1 + Ncf2 + Rac1/Rac2/Rac3 -> Superoxide (indirect effect)
- Peroxynitrite -> Prkcz (indirect effect)
- Prkcz -| Mapk7 (phosphorylation)
- Prkcz --- Pias4
- the complex of Pias4 + Prkcz -> the complex of Tp53 + Sumo1 group
- Tp53 -| Bcl2 (indirect effect)

Genes:
- Nqo1 (109687569): LOW QUALITY PROTEIN: NAD(P)H dehydrogenase [quinone] 1 [K00355; EC 1.6.5.2]
- Hmox1 (109692950): heme oxygenase 1 [K00510; EC 1.14.14.18]
- Gstt4 (109678317): glutathione S-transferase theta-4-like [K00799; EC 2.5.1.18]
- 109678318: glutathione S-transferase theta-1-like [K00799; EC 2.5.1.18]
- 109685104: glutathione S-transferase omega-1-like [K00799; EC 2.5.1.18]
- 109688834: glutathione S-transferase Yb-3-like [K00799; EC 2.5.1.18]
- 109688840: glutathione S-transferase Mu 4 [K00799; EC 2.5.1.18]
- Mgst2 (109691463): microsomal glutathione S-transferase 2 isoform X1 [K00799; EC 2.5.1.18]
- Mgst3 (109693623): microsomal glutathione S-transferase 3 [K00799; EC 2.5.1.18]
- Gstm3 (109694800): glutathione S-transferase Mu 3 [K00799; EC 2.5.1.18]
- 109694807: glutathione S-transferase Mu 2 isoform X1 [K00799; EC 2.5.1.18]
- 109694808: glutathione S-transferase Mu 2-like isoform X1 [K00799; EC 2.5.1.18]
- 109694809: glutathione S-transferase Mu 1-like [K00799; EC 2.5.1.18]
- 109695346: LOW QUALITY PROTEIN: glutathione S-transferase A6-like [K00799; EC 2.5.1.18]
- 109695349: glutathione S-transferase alpha-3-like isoform X1 [K00799; EC 2.5.1.18]
- 109695350: glutathione S-transferase A6-like [K00799; EC 2.5.1.18]
- 109696839: glutathione S-transferase A2-like [K00799; EC 2.5.1.18]
- 109696840: glutathione S-transferase A2-like isoform X1 [K00799; EC 2.5.1.18]
- 109696841: glutathione S-transferase alpha M14-like isoform X1 [K00799; EC 2.5.1.18]
- 109696843: glutathione S-transferase A4 [K00799; EC 2.5.1.18]
- 109696844: glutathione S-transferase A4 [K00799; EC 2.5.1.18]
- 109697299: glutathione S-transferase omega-1-like [K00799; EC 2.5.1.18]
- Gsto2 (109697300): glutathione S-transferase omega-2 [K00799; EC 2.5.1.18]
- Mgst1 (109697782): microsomal glutathione S-transferase 1 isoform X1 [K00799; EC 2.5.1.18]
- 109699627: LOW QUALITY PROTEIN: glutathione S-transferase theta-3-like [K00799; EC 2.5.1.18]
- 109699630: glutathione S-transferase theta-4 [K00799; EC 2.5.1.18]
- 109699631: glutathione S-transferase theta-1 isoform X1 [K00799; EC 2.5.1.18]
- Pik3cd (109681900): phosphatidylinositol 4,5-bisphosphate 3-kinase catalytic subunit delta isoform isoform X1 [K00922; EC 2.7.1.153]
- Pik3ca (109689664): phosphatidylinositol 4,5-bisphosphate 3-kinase catalytic subunit alpha isoform isoform X1 [K00922; EC 2.7.1.153]
- Plat (109683543): tissue-type plasminogen activator [K01343; EC 3.4.21.68]
- 109683411: cathepsin L1-like [K01365; EC 3.4.22.15]
- 109683413: cathepsin L1-like isoform X1 [K01365; EC 3.4.22.15]
- 109687922: cathepsin L1-like [K01365; EC 3.4.22.15]
- 109687925: LOW QUALITY PROTEIN: cathepsin L1-like [K01365; EC 3.4.22.15]
- 109696440: cathepsin L1-like [K01365; EC 3.4.22.15]
- Mmp2 (109690723): 72 kDa type IV collagenase [K01398; EC 3.4.24.24]
- Mmp9 (109689278): matrix metalloproteinase-9 isoform X1 [K01403; EC 3.4.24.35]
- Ass1 (109700189): argininosuccinate synthase [K01940; EC 6.3.4.5]
- Ctnnb1 (109689873): catenin beta-1 [K02105]
- Bcl2 (109693757): apoptosis regulator Bcl-2 [K02161]
- 109674302: calmodulin-alpha-like [K02183]
- 109674958: serine/threonine-protein phosphatase with EF-hands 1-like [K02183]
- 109680203: calmodulin-alpha-like [K02183]
- Calml4 (109688234): calmodulin-like protein 4 [K02183]
- Calm3 (109691221): calmodulin [K02183]
- Calml6 (109691449): LOW QUALITY PROTEIN: calmodulin-like protein 6 [K02183]
- 109691756: calmodulin-alpha-like [K02183]
- Calm2 (109696281): calmodulin [K02183]
- Calm1 (109699140): calmodulin [K02183]
- Calml5 (109700840): calmodulin-like protein 5 [K02183]
- Calml3 (109700844): calmodulin-like protein 3 [K02183]
- 109700908: calmodulin [K02183]
- Nfkb1 (109682963): nuclear factor NF-kappa-B p105 subunit [K02580]
- Pik3r3 (109682432): phosphatidylinositol 3-kinase regulatory subunit gamma [K02649]
- 109682554: phosphatidylinositol 3-kinase regulatory subunit beta [K02649]
- Pik3r1 (109694666): phosphatidylinositol 3-kinase regulatory subunit alpha isoform X1 [K02649]
- Tnf (109690391): tumor necrosis factor isoform X1 [K03156]
- Tnfrsf1a (109682791): tumor necrosis factor receptor superfamily member 1A [K03158]
- Txn2 (109685196): thioredoxin, mitochondrial [K03671]
- Txn (109692935): thioredoxin [K03671]
- Thbd (109695757): LOW QUALITY PROTEIN: thrombomodulin [K03907]
- Hsp90ab1 (109682122): heat shock protein HSP 90-beta [K04079]
- Hsp90aa1 (109696011): heat shock protein HSP 90-alpha [K04079]
- Pdgfa (109684500): platelet-derived growth factor subunit A isoform X1 [K04359]
- Fos (109694000): proto-oncogene c-Fos [K04379]
- Il1a (109702296): interleukin-1 alpha [K04383]
- Il1r1 (109682273): interleukin-1 receptor type 1 isoform X1 [K04386]
- Il1r2 (109682276): interleukin-1 receptor type 2 [K04387]
- Rac1 (109692922): ras-related C3 botulinum toxin substrate 1 [K04392]
- Map3k5 (109697041): mitogen-activated protein kinase kinase kinase 5 isoform X1 [K04426; EC 2.7.11.25]
- Map3k7 (109698497): mitogen-activated protein kinase kinase kinase 7 isoform X1 [K04427; EC 2.7.11.25]
- Map2k4 (109693003): dual specificity mitogen-activated protein kinase kinase 4 isoform X1 [K04430; EC 2.7.12.2]
- Map2k7 (109698434): dual specificity mitogen-activated protein kinase kinase 7 isoform X1 [K04431; EC 2.7.12.2]
- Map2k6 (109698990): dual specificity mitogen-activated protein kinase kinase 6 isoform X1 [K04433; EC 2.7.12.2]
- Mapk9 (109686728): mitogen-activated protein kinase 9 isoform X1 [K04440; EC 2.7.11.24]
- Mapk8 (109686738): mitogen-activated protein kinase 8 isoform X1 [K04440; EC 2.7.11.24]
- Mapk10 (109703004): mitogen-activated protein kinase 10-like [K04440; EC 2.7.11.24]
- Mapk14 (109689849): mitogen-activated protein kinase 14 isoform X1 [K04441; EC 2.7.11.24]
- Mapk13 (109689865): mitogen-activated protein kinase 13 [K04441; EC 2.7.11.24]
- Mapk11 (109697389): mitogen-activated protein kinase 11 isoform X1 [K04441; EC 2.7.11.24]
- Mapk12 (109697648): mitogen-activated protein kinase 12 [K04441; EC 2.7.11.24]
- Jun (109700777): transcription factor AP-1 [K04448]
- Tp53 (109674834): cellular tumor antigen p53 isoform X1 [K04451]
- Mef2c (109695254): myocyte-specific enhancer factor 2C isoform X1 [K04454]
- Akt3 (109686235): RAC-gamma serine/threonine-protein kinase [K04456; EC 2.7.11.1]
- Akt2 (109688536): RAC-beta serine/threonine-protein kinase isoform X1 [K04456; EC 2.7.11.1]
- Akt1 (109691810): RAC-alpha serine/threonine-protein kinase isoform X1 [K04456; EC 2.7.11.1]
- Map2k5 (109685304): dual specificity mitogen-activated protein kinase kinase 5 isoform X1 [K04463; EC 2.7.12.2]
- Mapk7 (109699716): mitogen-activated protein kinase 7 isoform X1 [K04464; EC 2.7.11.24]
- Chuk (109681514): inhibitor of nuclear factor kappa-B kinase subunit alpha isoform X1 [K04467; EC 2.7.11.10]
- 109690388: transforming protein RhoA-like isoform X1 [K04513]
- Rhoa (109697844): transforming protein RhoA [K04513]
- Il1b (109701168): interleukin-1 beta isoform X1 [K04519]
- Bmp4 (109701382): bone morphogenetic protein 4 [K04662]
- Acvr2a (109689204): activin receptor type-2A [K04670; EC 2.7.11.30]
- Bmpr2 (109683698): bone morphogenetic protein receptor type-2 [K04671; EC 2.7.11.30]
- Bmpr1a (109684779): bone morphogenetic protein receptor type-1A [K04673; EC 2.7.11.30]
- Acvr1 (109688929): activin receptor type-1 isoform X1 [K04675; EC 2.7.11.30]
- Ifng (109676142): interferon gamma [K04687]
- Rela (109687142): transcription factor p65 isoform X1 [K04735]
- Trpv4 (109688071): transient receptor potential cation channel subfamily V member 4 isoform X1 [K04973]
- Kdr (109698964): vascular endothelial growth factor receptor 2 [K05098; EC 2.7.10.1]
- Vegfa (109682127): vascular endothelial growth factor A isoform X1 [K05448]
- Nfe2l2 (109684347): nuclear factor erythroid 2-related factor 2 isoform X1 [K05638]
- Actb (109700700): actin, cytoplasmic 1 isoform X1 [K05692]
- Src (109702281): proto-oncogene tyrosine-protein kinase Src [K05704; EC 2.7.10.2]
- Ptk2 (109681968): focal adhesion kinase 1 isoform X1 [K05725; EC 2.7.10.2]
- Sdc1 (109681738): LOW QUALITY PROTEIN: syndecan-1 [K06257]
- Cav1 (109689878): caveolin-1 [K06278]
- Pecam1 (109695639): platelet endothelial cell adhesion molecule [K06471]
- Itga2b (109686433): integrin alpha-IIb [K06476]
- Itgav (109686646): LOW QUALITY PROTEIN: integrin alpha-V [K06487]
- Icam1 (109693172): intercellular adhesion molecule 1 [K06490]
- Itgb3 (109696588): integrin beta-3 isoform X1 [K06493]
- Vcam1 (109679450): vascular cell adhesion protein 1 [K06527]
- Cdh5 (109693309): cadherin-5 [K06533]
- Prkaa2 (109687258): 5'-AMP-activated protein kinase catalytic subunit alpha-2 [K07198; EC 2.7.11.31]
- Prkaa1 (109695664): 5'-AMP-activated protein kinase catalytic subunit alpha-1 [K07198; EC 2.7.11.31]
- Ikbkb (109696400): inhibitor of nuclear factor kappa-B kinase subunit beta isoform X1 [K07209; EC 2.7.11.10]
- Ikbkg (109691919): NF-kappa-B essential modulator isoform X1 [K07210]
- Rac2 (109698248): ras-related C3 botulinum toxin substrate 2 isoform X1 [K07860]
- Rac3 (109702872): ras-related C3 botulinum toxin substrate 3 isoform X1 [K07861]
- Nox1 (109684181): NADPH oxidase 1 isoform X1 [K08008]
- Cyba (109692739): cytochrome b-245 light chain [K08009]
- Ncf2 (109690328): neutrophil cytosol factor 2 isoform X1 [K08010]
- Ncf1 (109686925): neutrophil cytosol factor 1 [K08011]
- Gpc1 (109693582): glypican 1 [K08107]
- Mef2a (109685078): myocyte-specific enhancer factor 2A isoform X1 [K09260]
- Hsp90b1 (109675874): endoplasmin [K09487]
- Keap1 (109693174): kelch-like ECH-associated protein 1 [K10456]
- 109674475: small ubiquitin-related modifier 2-like [K12160]
- Sumo1 (109683761): small ubiquitin-related modifier 1 [K12160]
- Sumo2 (109687593): small ubiquitin-related modifier 2 [K12160]
- Sumo3 (109694961): small ubiquitin-related modifier 3 [K12160]
- Nppc (109692282): natriuretic peptide C [K12336]
- Arhgef2 (109676179): LOW QUALITY PROTEIN: rho guanine nucleotide exchange factor 2-like [K12791]
- Arhgef2 (109697617): rho guanine nucleotide exchange factor 2 isoform X1 [K12791]
- Cav2 (109689881): caveolin-2 isoform X1 [K12958]
- Cav3 (109697912): caveolin-3 [K12959]
- Nos3 (109694442): nitric oxide synthase, endothelial isoform X1 [K13242; EC 1.14.13.39]
- Bmpr1b (109703066): bone morphogenetic protein receptor type-1B isoform X1 [K13578; EC 2.7.11.30]
- Acvr2b (109695728): activin receptor type-2B isoform X1 [K13596; EC 2.7.11.30]
- Sqstm1 (109686732): sequestosome-1 isoform X1 [K14381]
- 109674458: C-C motif chemokine 2-like [K14624]
- 109674461: eotaxin-like [K14624]
- Pias4 (109687806): E3 SUMO-protein ligase PIAS4 isoform X1 [K16065; EC 2.3.2.27]
- Sdc2 (109691933): syndecan-2 [K16336]
- Sdc4 (109689261): syndecan-4 [K16338]
- Edn1 (109676387): endothelin-1 [K16366]
- Pdgfb (109692977): platelet-derived growth factor subunit B isoform X1 [K17386]
- Klf2 (109689062): LOW QUALITY PROTEIN: Krueppel-like factor 2 [K17845]
- Prkcz (109691439): protein kinase C zeta type isoform X1 [K18952; EC 2.7.11.13]
- Dusp1 (109694781): dual specificity protein phosphatase 1 [K21278; EC 3.1.3.16, 3.1.3.48]
- Gstp1 (109692070): glutathione S-transferase P [K23790; EC 2.5.1.18]
